Organism: Trichlorobacter lovleyi IAE, genome GCF_015239775.1 (Thermodesulfobacteriota); 9 of 12 orthologous groups of one pathway present.

- AtpA, FoF1-type ATP synthase, alpha subunit (COG0056; EC 7.1.2.2): FY034_RS14765 (WP_265551863.1, 502 aa)
- AtpD, FoF1-type ATP synthase, beta subunit (COG0055; EC 7.1.2.2): FY034_RS14755 (WP_012471200.1, 471 aa)
- AtpG, FoF1-type ATP synthase, gamma subunit (COG0224; EC 7.1.2.2): FY034_RS14760 (WP_012471201.1, 288 aa)
- AtpH, FoF1-type ATP synthase, delta subunit (COG0712; EC 7.1.2.2): FY034_RS14770 (WP_265551865.1, 180 aa)
- AtpC, FoF1-type ATP synthase, epsilon subunit (COG0355; EC 7.1.2.2): FY034_RS14750 (WP_265551860.1, 138 aa)
- AtpB, FoF1-type ATP synthase, membrane subunit a (COG0356; EC 7.1.2.2): FY034_RS14615 (WP_265551811.1, 230 aa)
- AtpF, FoF1-type ATP synthase, membrane subunit b or b' (COG0711; EC 7.1.2.2): FY034_RS14775 (WP_265555282.1, 192 aa), FY034_RS14780 (WP_265551867.1, 141 aa)
- AtpE, FoF1-type ATP synthase, membrane subunit c/Archaeal/vacuolar-type H+-ATPase, subunit K (COG0636; EC 7.1.2.2): FY034_RS14620 (WP_012471173.1, 91 aa)
- AtpZ, FoF1-type ATP synthase AtpZ/Atp1/AtpQ subunit, putative Ca2+/Mg2+ transporter (COG5336; EC 7.1.2.2): FY034_RS14605 (WP_012471170.1, 80 aa)
Not found in this genome: AtpI (COG3312), Atp1 (COG5756), AtpR (COG5757)

Pathway or system: FoF1-type ATP synthase.
